Pathway: Cholinergic synapse - Odobenus rosmarus divergens (Pacific walrus)
KEGG pathway oro04725
Organism: Odobenus rosmarus divergens (Pacific walrus) (Eukaryotes > Animals > Mammals > Carnivora)
The steps and any description are KEGG's general ones. This genome's genes are matched to them by orthology.
Class: Organismal Systems > Nervous system

Acetylcholine (ACh) is a neurotransmitter widely distributed in the central (and also peripheral, autonomic and enteric) nervous system (CNS). In the CNS, ACh facilitates many functions, such as learning, memory, attention and motor control. When released in the synaptic cleft, ACh binds to two distinct types of receptors: Ionotropic nicotinic acetylcholine receptors (nAChR) and metabotropic muscarinic acetylcholine receptors (mAChRs). The activation of nAChR by ACh leads to the rapid influx of Na+ and Ca2+ and subsequent cellular depolarization. Activation of mAChRs is relatively slow (milliseconds to seconds) and, depending on the subtypes present (M1-M5), they directly alter cellular homeostasis of phospholipase C, inositol trisphosphate, cAMP, and free calcium. In the cleft, ACh may also be hydrolyzed by acetylcholinesterase (AChE) into choline and acetate. The choline derived from ACh hydrolysis is recovered by a presynaptic high-affinity choline transporter (CHT).

## Interactions and regulation (reference wiring, genes placed by orthology)
* Key: -> activation, -| inhibition, => induced expression, =| repressed expression, --- binding, -+- dissociation, ..> indirect effect, -/- lost interaction, ... state change.
* Calcium cation -> PRKCA/PRKCB/PRKCG
* Acetylcholine -> CHRM2; CHRM4; CHRNA7; CHRM1/CHRM3/CHRM5; CHRM5; CHRM3; CHRM1; CHRNA7 group (CHRNA7, CHRNA4, CHRNB2, CHRNA3, CHRNB4, CHRNA6)
* CHRM2 -> GNAI3 group (GNAI3, GNAI2, GNAI1, GNAO1, GNB1, GNB2, GNB3, GNB4, GNB5, GNG2, GNG3, GNG4, GNG5, GNG7, GNG8, GNG10, GNG11, GNG12, GNG13, GNGT1, GNGT2, 101368814 [GNG12], 101379027 [GNG12])
* GNAI3 group -| CACNA1A/105758129 [CACNA1B]
* CHRM4 -> GNAI3 group
* CHRM1 -> GNAQ/GNA11
* GNAQ/GNA11 -> PLCB3 group (PLCB3, PLCB2, PLCB4, PLCB1)
* PLCB3 group -> D-myo-Inositol 1,4,5-trisphosphate; Diacylglycerol
* Diacylglycerol -> PRKCA/PRKCB/PRKCG
* D-myo-Inositol 1,4,5-trisphosphate -> ITPR1/ITPR2/ITPR3
* CHRM3 -> GNAQ/GNA11
* CHRM5 -> GNAQ/GNA11
* GNAI3 group -> KCNJ3/KCNJ6; PIK3CG/PIK3R5/PIK3R6
* GNAI3 group -| ADCY1 group (ADCY1, ADCY2, ADCY3, ADCY4, ADCY5, ADCY6, ADCY7, ADCY8, ADCY9)
* PIK3CG/PIK3R5/PIK3R6 -> HRAS group (HRAS, KRAS, NRAS, 101367134 [HRAS]) (indirect effect)
* HRAS group -> MAP2K1 (indirect effect)
* MAP2K1 -> MAPK1/MAPK3 (phosphorylation)
* MAPK1/MAPK3 -> FOS
* ADCY1 group -> 3',5'-Cyclic AMP
* 3',5'-Cyclic AMP -> PRKACB/PRKACA
* PRKACB/PRKACA -> Sodium cation/Calcium cation
* PRKACB/PRKACA -> ADCY1 group
* PRKACB/PRKACA -> MAPK1/MAPK3 (indirect effect)
* Sodium cation/Calcium cation -> CAMK2G group (CAMK2G, CAMK2D, CAMK2A, CAMK2B, CAMK4); FYN
* FYN -> PIK3CA group (PIK3CA, PIK3CB, PIK3CD, PIK3R1, PIK3R2, PIK3R3)
* PIK3CA group -> AKT2/AKT3/AKT1 (phosphorylation)
* AKT2/AKT3/AKT1 -> BCL2
* CAMK2G group -> MAPK1/MAPK3 (indirect effect)
* MAPK1/MAPK3 -> CREB1 group (CREB1, ATF4, CREB3L3, CREB3L4, CREB3, CREB3L2, CREB3L1, CREB5) (indirect effect)
* CHRNA7 group -> JAK2
* JAK2 -> PIK3CA group

## Genes
* CHAT (101377526): choline O-acetyltransferase isoform X1 [K00623; EC 2.3.1.6]
* PIK3CA (101370689): phosphatidylinositol 4,5-bisphosphate 3-kinase catalytic subunit alpha isoform [K00922; EC 2.7.1.153]
* PIK3CB (101385241): phosphatidylinositol 4,5-bisphosphate 3-kinase catalytic subunit beta isoform isoform X1 [K00922; EC 2.7.1.153]
* PIK3CD (101385267): phosphatidylinositol 4,5-bisphosphate 3-kinase catalytic subunit delta isoform [K00922; EC 2.7.1.153]
* ACHE (101381258): acetylcholinesterase isoform X4 [K01049; EC 3.1.1.7]
* BCL2 (101372267): apoptosis regulator Bcl-2 [K02161]
* PIK3R1 (101370100): phosphatidylinositol 3-kinase regulatory subunit alpha isoform X1 [K02649]
* PIK3R2 (101371800): phosphatidylinositol 3-kinase regulatory subunit beta [K02649]
* PIK3R3 (101374787): phosphatidylinositol 3-kinase regulatory subunit gamma [K02649]
* PRKCA (101386060): protein kinase C alpha type [K02677; EC 2.7.11.13]
* 101367134: GTPase HRas-like [K02833]
* HRAS (101372786): GTPase HRas isoform X1 [K02833]
* CHRM1 (101380644): muscarinic acetylcholine receptor M1 [K04129]
* CHRM2 (101386108): muscarinic acetylcholine receptor M2 [K04130]
* CHRM3 (101362497): muscarinic acetylcholine receptor M3 [K04131]
* CHRM4 (101383947): muscarinic acetylcholine receptor M4 [K04132]
* CHRM5 (101363589): muscarinic acetylcholine receptor M5 [K04133]
* CACNA1A (101378448): voltage-dependent P/Q-type calcium channel subunit alpha-1A isoform X1 [K04344]
* PRKACB (101367408): cAMP-dependent protein kinase catalytic subunit beta [K04345; EC 2.7.11.11]
* PRKACA (101383001): cAMP-dependent protein kinase catalytic subunit alpha isoform X1 [K04345; EC 2.7.11.11]
* 101368814: guanine nucleotide-binding protein G(I)\/G(S)\/G(O) subunit gamma-7-like [K04347]
* GNG12 (101374080): guanine nucleotide-binding protein G(I)/G(S)/G(O) subunit gamma-12 [K04347]
* 101379027: guanine nucleotide-binding protein G(I)\/G(S)\/G(O) subunit gamma-12 [K04347]
* MAP2K1 (101365373): dual specificity mitogen-activated protein kinase kinase 1 isoform X1 [K04368; EC 2.7.12.2]
* MAPK1 (101372573): mitogen-activated protein kinase 1 isoform X1 [K04371; EC 2.7.11.24]
* MAPK3 (101382213): mitogen-activated protein kinase 3 isoform X1 [K04371; EC 2.7.11.24]
* ATF4 (101368122): cyclic AMP-dependent transcription factor ATF-4 [K04374]
* FOS (101366773): proto-oncogene c-Fos isoform X1 [K04379]
* JAK2 (101375007): tyrosine-protein kinase JAK2 isoform X1 [K04447; EC 2.7.10.2]
* AKT2 (101374757): RAC-beta serine/threonine-protein kinase isoform X1 [K04456; EC 2.7.11.1]
* AKT3 (101382320): RAC-gamma serine/threonine-protein kinase isoform X1 [K04456; EC 2.7.11.1]
* AKT1 (101383166): RAC-alpha serine/threonine-protein kinase isoform X1 [K04456; EC 2.7.11.1]
* CAMK2G (101367567): calcium/calmodulin-dependent protein kinase type II subunit gamma isoform X2 [K04515; EC 2.7.11.17]
* CAMK2D (101375584): calcium/calmodulin-dependent protein kinase type II subunit delta [K04515; EC 2.7.11.17]
* CAMK2A (101375944): calcium/calmodulin-dependent protein kinase type II subunit alpha isoform X1 [K04515; EC 2.7.11.17]
* CAMK2B (101384300): calcium/calmodulin-dependent protein kinase type II subunit beta isoform X1 [K04515; EC 2.7.11.17]
* GNAO1 (101376297): guanine nucleotide-binding protein G(o) subunit alpha isoform X1 [K04534]
* GNB1 (101381482): guanine nucleotide-binding protein G(I)/G(S)/G(T) subunit beta-1 isoform X1 [K04536]
* GNB2 (101378633): guanine nucleotide-binding protein G(I)/G(S)/G(T) subunit beta-2 isoform X1 [K04537]
* GNB4 (101369300): guanine nucleotide-binding protein subunit beta-4 [K04538]
* GNB5 (101362117): guanine nucleotide-binding protein subunit beta-5 isoform X1 [K04539]
* GNG3 (101376879): guanine nucleotide-binding protein G(I)/G(S)/G(O) subunit gamma-3 [K04540]
* GNG4 (101369684): guanine nucleotide-binding protein G(I)/G(S)/G(O) subunit gamma-4 [K04541]
* GNG5 (101365462): guanine nucleotide-binding protein G(I)/G(S)/G(O) subunit gamma-5 [K04542]
* GNG7 (101363588): guanine nucleotide-binding protein G(I)/G(S)/G(O) subunit gamma-7 [K04543]
* GNG8 (101371482): guanine nucleotide-binding protein G(I)/G(S)/G(O) subunit gamma-8 [K04544]
* GNG10 (101370001): guanine nucleotide-binding protein G(I)/G(S)/G(O) subunit gamma-10 [K04545]
* GNG11 (101375712): guanine nucleotide-binding protein G(I)/G(S)/G(O) subunit gamma-11 [K04546]
* GNG13 (101382152): guanine nucleotide-binding protein G(I)/G(S)/G(O) subunit gamma-13 [K04547]
* GNGT1 (101375999): guanine nucleotide-binding protein G(T) subunit gamma-T1 isoform X1 [K04548]
* GNGT2 (101386155): guanine nucleotide-binding protein G(I)/G(S)/G(O) subunit gamma-T2 [K04549]
* GNAI3 (101367568): guanine nucleotide-binding protein G(k) subunit alpha [K04630]
* GNAI2 (101367936): guanine nucleotide-binding protein G(i) subunit alpha-2 isoform X1 [K04630]
* GNAI1 (101376186): guanine nucleotide-binding protein G(i) subunit alpha-1 isoform X1 [K04630]
* GNAQ (101384596): guanine nucleotide-binding protein G(q) subunit alpha [K04634]
* GNA11 (101385358): guanine nucleotide-binding protein subunit alpha-11 [K04635]
* CHRNA3 (101369920): neuronal acetylcholine receptor subunit alpha-3 [K04805]
* CHRNA4 (101385224): neuronal acetylcholine receptor subunit alpha-4 [K04806]
* CHRNA6 (101372655): neuronal acetylcholine receptor subunit alpha-6 isoform X1 [K04808]
* CHRNA7 (101363826): neuronal acetylcholine receptor subunit alpha-7 [K04809]
* CHRNB2 (101367659): neuronal acetylcholine receptor subunit beta-2 [K04813]
* CHRNB4 (101367555): neuronal acetylcholine receptor subunit beta-4 [K04815]
* 105758129: voltage-dependent N-type calcium channel subunit alpha-1B-like [K04849]
* CACNA1C (101365624): voltage-dependent L-type calcium channel subunit alpha-1C isoform X1 [K04850]
* CACNA1D (101383514): voltage-dependent L-type calcium channel subunit alpha-1D isoform X1 [K04851]
* CACNA1F (101364481): voltage-dependent L-type calcium channel subunit alpha-1F isoform X1 [K04853]
* CACNA1S (101385947): voltage-dependent L-type calcium channel subunit alpha-1S [K04857]
* KCNQ1 (101385207): potassium voltage-gated channel subfamily KQT member 1 [K04926]
* KCNQ2 (101383990): potassium voltage-gated channel subfamily KQT member 2 isoform X1 [K04927]
* KCNQ3 (101372347): potassium voltage-gated channel subfamily KQT member 3 [K04928]
* KCNQ4 (101372992): potassium voltage-gated channel subfamily KQT member 4 isoform X1 [K04929]
* KCNQ5 (101372532): potassium voltage-gated channel subfamily KQT member 5 isoform X1 [K04930]
* ITPR1 (101367743): inositol 1,4,5-trisphosphate receptor type 1 isoform X1 [K04958]
* ITPR2 (101377380): inositol 1,4,5-trisphosphate receptor type 2 [K04959]
* ITPR3 (101380808): inositol 1,4,5-trisphosphate receptor type 3 isoform X2 [K04960]
* KCNJ2 (101381383): inward rectifier potassium channel 2 [K04996]
* KCNJ3 (101383826): G protein-activated inward rectifier potassium channel 1 isoform X1 [K04997]
* KCNJ4 (101376656): inward rectifier potassium channel 4 [K04998]
* KCNJ6 (101366647): G protein-activated inward rectifier potassium channel 2 [K05000]
* KCNJ12 (101378940): ATP-sensitive inward rectifier potassium channel 12 [K05005]
* KCNJ14 (101378814): ATP-sensitive inward rectifier potassium channel 14 [K05007]
* FYN (101362244): tyrosine-protein kinase Fyn isoform X1 [K05703; EC 2.7.10.2]
* PLCB3 (101375710): 1-phosphatidylinositol 4,5-bisphosphate phosphodiesterase beta-3 isoform X1 [K05858; EC 3.1.4.11]
* PLCB2 (101379806): 1-phosphatidylinositol 4,5-bisphosphate phosphodiesterase beta-2 [K05858; EC 3.1.4.11]
* PLCB4 (101386162): 1-phosphatidylinositol 4,5-bisphosphate phosphodiesterase beta-4 isoform X2 [K05858; EC 3.1.4.11]
* PLCB1 (101386750): 1-phosphatidylinositol 4,5-bisphosphate phosphodiesterase beta-1 isoform X1 [K05858; EC 3.1.4.11]
* CAMK4 (101369425): calcium/calmodulin-dependent protein kinase type IV [K05869; EC 2.7.11.17]
* CREB1 (101383024): cyclic AMP-responsive element-binding protein 1 isoform X1 [K05870]
* GNB3 (101371845): guanine nucleotide-binding protein G(I)/G(S)/G(T) subunit beta-3 [K07825]
* GNG2 (101366315): guanine nucleotide-binding protein G(I)/G(S)/G(O) subunit gamma-2 [K07826]
* KRAS (101370458): GTPase KRas isoform X2 [K07827]
* NRAS (101363525): GTPase NRas [K07828]
* ADCY1 (101379158): adenylate cyclase type 1 [K08041; EC 4.6.1.1]
* ADCY2 (101365382): adenylate cyclase type 2 [K08042; EC 4.6.1.1]
* ADCY3 (101368682): adenylate cyclase type 3 [K08043; EC 4.6.1.1]
* ADCY4 (101374313): adenylate cyclase type 4 [K08044; EC 4.6.1.1]
* ADCY5 (101380824): adenylate cyclase type 5 [K08045; EC 4.6.1.1]
* ADCY6 (101373816): adenylate cyclase type 6 isoform X1 [K08046; EC 4.6.1.1]
* ADCY7 (101377421): adenylate cyclase type 7 [K08047; EC 4.6.1.1]
* ADCY8 (101370350): adenylate cyclase type 8 isoform X1 [K08048; EC 4.6.1.1]
* ADCY9 (101364108): adenylate cyclase type 9 [K08049; EC 4.6.1.1]
* CREB5 (101384862): cyclic AMP-responsive element-binding protein 5 [K09047]
* CREB3L3 (101376293): cyclic AMP-responsive element-binding protein 3-like protein 3 isoform X2 [K09048]
* CREB3L4 (101381943): cyclic AMP-responsive element-binding protein 3-like protein 4 isoform X1 [K09048]
* CREB3 (101383806): cyclic AMP-responsive element-binding protein 3 [K09048]
* CREB3L2 (101385675): cyclic AMP-responsive element-binding protein 3-like protein 2 [K09048]
* CREB3L1 (101385783): cyclic AMP-responsive element-binding protein 3-like protein 1 [K09048]
* SLC5A7 (101367043): solute carrier family 5 (high affinity choline transporter), member 7 [K14387]
* SLC18A3 (101377232): MFS transporter, DHA1 family, solute carrier family 18 (vesicular acetylcholine transporter), member A3 [K14636]
* PRKCB (101380879): protein kinase C beta type isoform X1 [K19662; EC 2.7.11.13]
* PRKCG (101363254): protein kinase C gamma type isoform X1 [K19663; EC 2.7.11.13]
* PIK3CG (101362272): phosphatidylinositol 4,5-bisphosphate 3-kinase catalytic subunit gamma isoform isoform X1 [K21289; EC 2.7.1.153]
* PIK3R5 (101374579): phosphoinositide 3-kinase regulatory subunit 5 [K21290]
* PIK3R6 (101375062): phosphoinositide 3-kinase regulatory subunit 6 [K21290]
